Amino sugar and nucleotide sugar metabolism - Planctellipticum variicoloris
KEGG pathway pvar00520
Organism: Planctellipticum variicoloris (Prokaryotes > Bacteria > Planctomycetota > Planctellipticum)
Derived from the reference map by orthology, which does not show that the pathway is active here.
Class: Metabolism > Carbohydrate metabolism

GDP-Man biosynthesis, Fru-6P => GDP-Man (module M01000, complete in this genome):
(1) D-Fructose 6-phosphate <=> D-Mannose 6-phosphate. D-Mannose 6-phosphate <=> D-Fructose 6-phosphate (R00772, EC 5.3.1.8). Catalysed by mannose-6-phosphate isomerase: SH412_000725, SH412_002561.
(2) D-Mannose 6-phosphate <=> D-Mannose 1-phosphate (R01818, EC 5.4.2.8). Catalysed by phosphomannomutase: glmM (SH412_001425); phosphomannomutase / phosphoglucomutase: SH412_004659.
(3) D-Mannose 1-phosphate <=> GDP-mannose. GTP + D-Mannose 1-phosphate <=> Diphosphate + GDP-mannose (R00885, EC 2.7.7.13). Catalysed by mannose-1-phosphate guanylyltransferase: SH412_000399, SH412_000726.

UDP-GlcA/GalA biosynthesis, UDP-Glc => UDP-GlcA => UDP-GalA (module M00999, complete in this genome):
(1) UDP-glucose => UDP-glucuronate. UDP-glucose + H2O + 2 NAD+ <=> UDP-glucuronate + 2 NADH + 2 H+ (R00286, EC 1.1.1.22). Catalysed by UDPglucose 6-dehydrogenase: SH412_002361.
(2) UDP-glucuronate <=> UDP-D-galacturonate (R01385, EC 5.1.3.6). Catalysed by UDP-glucuronate 4-epimerase: SH412_002362.

UDP-MurNAc biosynthesis, Fru-6P => UDP-MurNAc (module M00995, partly present):
(1) D-Fructose 6-phosphate => D-Glucosamine 6-phosphate. L-Glutamine + D-Fructose 6-phosphate <=> L-Glutamate + D-Glucosamine 6-phosphate (R00768, EC 2.6.1.16). Catalysed by glutamine---fructose-6-phosphate transaminase (isomerizing): glmS (SH412_004517).
(2) D-Glucosamine 6-phosphate <=> alpha-D-Glucosamine 1-phosphate. Reaction R02060. No gene is listed for this step.
(3) alpha-D-Glucosamine 1-phosphate => N-Acetyl-alpha-D-glucosamine 1-phosphate. Acetyl-CoA + alpha-D-Glucosamine 1-phosphate <=> CoA + N-Acetyl-alpha-D-glucosamine 1-phosphate (R05332, EC 2.3.1.157). Catalysed by bifunctional UDP-N-acetylglucosamine pyrophosphorylase / glucosamine-1-phosphate N-acetyltransferase: SH412_002344.
(4) N-Acetyl-alpha-D-glucosamine 1-phosphate => UDP-N-acetyl-alpha-D-glucosamine. UTP + N-Acetyl-alpha-D-glucosamine 1-phosphate <=> Diphosphate + UDP-N-acetyl-alpha-D-glucosamine (R00416, EC 2.7.7.23). Catalysed by UDP-N-acetylglucosamine/UDP-N-acetylgalactosamine diphosphorylase: SH412_004905; bifunctional UDP-N-acetylglucosamine pyrophosphorylase / glucosamine-1-phosphate N-acetyltransferase: SH412_002344.
(5) UDP-N-acetyl-alpha-D-glucosamine => UDP-N-acetyl-3-(1-carboxyvinyl)-D-glucosamine. Phosphoenolpyruvate + UDP-N-acetyl-alpha-D-glucosamine <=> UDP-N-acetyl-3-(1-carboxyvinyl)-D-glucosamine + Orthophosphate (R00660, EC 2.5.1.7). Catalysed by UDP-N-acetylglucosamine 1-carboxyvinyltransferase: murA (SH412_001189).
(6) UDP-N-acetyl-3-(1-carboxyvinyl)-D-glucosamine => UDP-N-acetylmuramate. UDP-N-acetylmuramate + NAD+ <=> UDP-N-acetyl-3-(1-carboxyvinyl)-D-glucosamine + NADH + H+ (R03191, EC 1.3.1.98). Catalysed by UDP-N-acetylmuramate dehydrogenase: murB (SH412_001883). Alternatively: UDP-N-acetylmuramate + NADP+ <=> UDP-N-acetyl-3-(1-carboxyvinyl)-D-glucosamine + NADPH + H+ (R03192, EC 1.3.1.98). Catalysed by UDP-N-acetylmuramate dehydrogenase: murB.

UDP-Glc biosynthesis, Glc => UDP-Glc (module M00549, partly present):
(1) alpha-D-Glucose => alpha-D-Glucose 6-phosphate. ATP + alpha-D-Glucose <=> ADP + alpha-D-Glucose 6-phosphate (R01786, EC 2.7.1.2). Catalysed by glucokinase: SH412_000005, SH412_005491. Alternatively: Polyphosphate + alpha-D-Glucose <=> Polyphosphate + alpha-D-Glucose 6-phosphate (R02189, EC 2.7.1.63). Catalysed by polyphosphate glucokinase: SH412_004898.
(2) alpha-D-Glucose 6-phosphate <=> D-Glucose 1-phosphate. D-Glucose 1-phosphate <=> alpha-D-Glucose 6-phosphate (R00959, EC 5.4.2.2). Catalysed by phosphoglucomutase: SH412_001564, pgm (SH412_001733); phosphomannomutase / phosphoglucomutase: SH412_004659.
(3) D-Glucose 1-phosphate <=> UDP-glucose. Reaction R00289. No gene is listed for this step.

Further reactions:
  N-Acetyl-alpha-D-galactosamine 1-phosphate <=> UDP-N-acetyl-D-galactosamine. UTP + N-Acetyl-alpha-D-galactosamine 1-phosphate <=> Diphosphate + UDP-N-acetyl-D-galactosamine (R10183, EC 2.7.7.83). Catalysed by UDP-N-acetylglucosamine/UDP-N-acetylgalactosamine diphosphorylase: SH412_004905.
  D-Glucosamine 6-phosphate => N-Acetyl-D-glucosamine 6-phosphate. Acetyl-CoA + D-Glucosamine 6-phosphate <=> CoA + N-Acetyl-D-glucosamine 6-phosphate (R02058, EC 2.3.1.4). Catalysed by glucosamine-phosphate N-acetyltransferase: SH412_005106.
  UDP-glucuronate => UDP-D-xylose. UDP-glucuronate <=> UDP-D-xylose + CO2 (R01384, EC 4.1.1.35). Catalysed by UDP-glucuronate decarboxylase: SH412_002360.
  alpha-D-Galactose 1-phosphate <=> UDP-alpha-D-galactose. UDP-glucose + alpha-D-Galactose 1-phosphate <=> D-Glucose 1-phosphate + UDP-alpha-D-galactose (R00955, EC 2.7.7.12). Catalysed by UDPglucose--hexose-1-phosphate uridylyltransferase: SH412_001512.
  UDP-glucose <=> UDP-alpha-D-galactose (R00291, EC 5.1.3.2). Catalysed by UDP-glucose 4-epimerase: SH412_000268, SH412_004409.
  D-Glucosamine 6-phosphate => D-Fructose 6-phosphate. D-Glucosamine 6-phosphate + H2O <=> D-Fructose 6-phosphate + Ammonia (R00765, EC 3.5.99.6). Catalysed by glucosamine-6-phosphate deaminase: SH412_000145.
  UDP-N-acetyl-alpha-D-glucosamine <=> UDP-N-acetyl-D-mannosamine (R00420, EC 5.1.3.14). Catalysed by UDP-N-acetylglucosamine 2-epimerase (non-hydrolysing): wecB (SH412_004257).
  alpha-D-Glucose 6-phosphate <=> beta-D-Fructose 6-phosphate (R02740, EC 5.3.1.9). Catalysed by glucose-6-phosphate isomerase: SH412_005396.
  alpha-D-Glucose 6-phosphate <=> D-Fructose 6-phosphate (R13199, EC 5.3.1.9). Catalysed by glucose-6-phosphate isomerase: SH412_005396.
  D-Glucose 1-phosphate <=> ADP-glucose. ATP + D-Glucose 1-phosphate <=> Diphosphate + ADP-glucose (R00948, EC 2.7.7.27). Catalysed by glucose-1-phosphate adenylyltransferase: SH412_001753, glgC (SH412_001845).
  D-Fructose => D-Fructose 6-phosphate. ATP + D-Fructose <=> ADP + D-Fructose 6-phosphate (R00760, EC 2.7.1.4). Catalysed by fructokinase: SH412_004652.

Other genes on the map:
  SH412_005533: nucleotide sugar dehydrogenase [K13015; EC 1.1.1.136]
  SH412_004455: Gfo/Idh/MocA family oxidoreductase [K13020; EC 1.1.1.335]
  SH412_000602: GDP-mannose 4,6-dehydratase [K01711; EC 4.2.1.47]

Compounds on the reference map, across all species:
UDP-glucose; D-Glucose; UDP-N-acetyl-alpha-D-glucosamine; UDP-alpha-D-galactose; D-Fructose 6-phosphate; D-Fructose; GDP-mannose; D-Glucose 1-phosphate; CMP-N-acetylneuraminate; N-Acetyl-D-glucosamine; D-Mannose; UDP-glucuronate; D-Xylose; UDP-D-xylose; D-Glucuronate; UDP-N-acetyl-D-galactosamine; D-Arabinose; L-Arabinose; alpha-D-Glucose; N-Acetylneuraminate; D-Mannose 6-phosphate; GDP-L-fucose; D-Glucosamine; D-Galacturonate; D-Glucosamine 6-phosphate; N-Acetyl-D-glucosamine 6-phosphate; GDP-glucose; alpha-D-Galactose 1-phosphate; Chitin; ADP-glucose; CDP-glucose; UDP-D-galacturonate; D-Mannose 1-phosphate; N-Acetyl-D-mannosamine; alpha-D-Glucose 6-phosphate; Pectin; Chitosan; UDP-L-arabinose; GDP-D-mannuronate; alpha-D-Galactose; Ferricytochrome b5; Ferrocytochrome b5; L-Fucose; UDP-N-acetylmuramate; N-Acetyl-D-galactosamine; UDP-N-acetyl-D-mannosamine; CDP-4-dehydro-6-deoxy-D-glucose; GDP-4-dehydro-6-deoxy-D-mannose; UDP-apiose; Chitobiose; CDP-abequose; UDP-L-rhamnose; GDP-L-galactose; 1,4-beta-D-Xylan; Arabinan; N-Acetylmuramate; GDP-6-deoxy-D-talose; L-Fucose 1-phosphate; GDP-6-deoxy-D-mannose; N-Glycoloyl-neuraminate; CDP-3,6-dideoxy-D-glucose; CDP-3,6-dideoxy-D-mannose; CMP-N-glycoloylneuraminate; UDP-alpha-D-galactofuranose; beta-L-Arabinose 1-phosphate; 1-Phospho-alpha-D-galacturonate; UDP-4-dehydro-6-deoxy-D-glucose; N-Acetyl-D-mannosamine 6-phosphate; CDP-4-dehydro-3,6-dideoxy-D-glucose; N-Acetyl-alpha-D-glucosamine 1-phosphate; UDP-N-acetyl-2-amino-2-deoxy-D-glucuronate; UDP-2-acetamido-4-dehydro-2,6-dideoxyglucose; UDP-2-acetamido-4-amino-2,4,6-trideoxy-alpha-D-glucose; UDP-N-acetyl-3-(1-carboxyvinyl)-D-glucosamine; D-Glucuronate 1-phosphate; D-Glucosaminide; alpha-D-Glucosamine 1-phosphate; UDP-N-acetyl-D-mannosaminouronate; N-Acetylneuraminate 9-phosphate; D-Galactosamine 6-phosphate; UDP-6-sulfoquinovose; UDP-N-acetyl-D-galactosaminuronic acid; GDP-L-gulose; UDP-L-Ara4N; UDP-L-Ara4FN; UDP-L-Ara4O; Undecaprenyl phosphate alpha-L-Ara4FN; Undecaprenyl phosphate alpha-L-Ara4N; alpha-D-Arabinopyranose 1-phosphate; N-Acetylmuramic acid 6-phosphate; GDP-D-arabinopyranose; CDP-4-dehydro-3,6-dideoxy-D-glucose epimer; CDP-ascarylose; UDP-4-keto-rhamnose; N-Acetyl-alpha-D-galactosamine 1-phosphate; UDP-L-arabinofuranose; UDP-2,3-diacetamido-2,3-dideoxy-alpha-D-glucuronate; UDP-2,3-diacetamido-2,3-dideoxy-alpha-D-mannuronate; 1,6-Anhydro-N-acetyl-beta-muramate; UDP-2-acetamido-2,6-dideoxy-beta-L-arabino-hexos-4-ulose; UDP-4-amino-4,6-dideoxy-N-acetyl-beta-L-altrosamine; UDP-2,4-bis(acetamido)-2,4,6-trideoxy-beta-L-altropyranose; 2,4-Bis(acetamido)-2,4,6-trideoxy-beta-L-altropyranose; Pseudaminic acid; CMP-pseudaminic acid; UDP-N,N'-diacetylbacillosamine; UDP-2-acetamido-3-amino-2,3-dideoxy-alpha-D-glucuronate; UDP-2-acetamido-2-deoxy-alpha-D-ribo-hex-3-uluronate; N,N'-Diacetyllegionaminate; CMP-N,N'-diacetyllegionaminate; 2,4-Diacetamido-2,4,6-trideoxy-D-mannopyranose; GDP-4-amino-4,6-dideoxy-alpha-D-mannose; GDP-4-acetamido-4,6-dideoxy-alpha-D-mannose; 3-Deoxy-D-glycero-D-galacto-non-2-ulopyranosonate; N-Acetylmuramic acid alpha-1-phosphate; 3-Deoxy-D-glycero-D-galacto-non-2-ulopyranosonate 9-phosphate; CMP-3-deoxy-D-glycero-D-galacto-non-2-ulopyranosonate; alpha-D-Galactosamine 1-phosphate

Modules complete in this genome:
  UDP-GlcA/GalA biosynthesis, UDP-Glc => UDP-GlcA => UDP-GalA (M00999)
  GDP-Man biosynthesis, Fru-6P => GDP-Man (M01000)

Related pathways:
  Glycolysis / Gluconeogenesis; Pentose and glucuronate interconversions; Fructose and mannose metabolism; Galactose metabolism; Ascorbate and aldarate metabolism; Starch and sucrose metabolism; Polyketide sugar unit biosynthesis; Neomycin, kanamycin and gentamicin biosynthesis; Acarbose and validamycin biosynthesis; Lipopolysaccharide biosynthesis; Peptidoglycan biosynthesis
